Thiamine biosynthesis in Stutzerimonas stutzeri A1501

Genome GCF_000013785.1 (Gammaproteobacteria); 7 of 11 orthologous groups present.

- ThiC, 4-amino-2-methyl-5-hydroxymethylpyrimidine (HMP) synthase ThiC (COG0422; EC 4.1.99.17): PST_RS19000 (WP_011914824.1, 627 aa)
- ThiD, Hydroxymethylpyrimidine/phosphomethylpyrimidine kinase (COG0351; EC 2.7.1.49;EC 2.7.4.7): PST_RS18700 (WP_014597818.1, 264 aa)
- ThiS, Sulfur carrier protein ThiS (COG2104): PST_RS19830 (WP_003282763.1, 66 aa)
- ThiE, Thiamine monophosphate synthase (COG0352; EC 2.5.1.3): PST_RS15860 (WP_011914250.1, 313 aa), PST_RS18705 (WP_011914765.1, 213 aa)
- ThiI, Adenylyl- and sulfurtransferase ThiI (COG0301; EC 2.8.1.4): PST_RS01840 (WP_041755246.1, 484 aa)
- ThiG, Thiazole synthase ThiGH, ThiG subunit (COG2022; EC 2.8.1.10): PST_RS19825 (WP_011914988.1, 264 aa)
- ThiL, Thiamine monophosphate kinase (COG0611; EC 2.7.4.16): PST_RS04290 (WP_011912030.1, 320 aa)
Not found in this genome: ThiH (COG1060), ThiM (COG2145), ThiN (COG1564), ThiR (COG1992)
